One subsystem of AGORA2 Streptococcus pleomorphus DSM 20574, a genome-scale metabolic model of Streptococcus pleomorphus DSM 20574, version 2.01: 45 reactions and 31 genes.

reaction | equation | compartment | EC | gene rule | PMID
Adenylate Kinase | AMP + ATP <-> 2 ADP | cytosol | 2.7.4.3 | g.207294.CDS.946 | -
Adenylate Cyclase | ATP -> 3,5-cyclic AMP(1-) + Diphosphate | cytosol | 4.6.1.1 | g.207294.CDS.1707 or g.207294.CDS.1707 | -
ADPribose Diphosphatase | ADPribose + H2O -> AMP + 2 H+ + alpha-D-Ribose 5-phosphate | cytosol | 3.6.1.13 | g.207294.CDS.1169 or g.207294.CDS.973 or g.207294.CDS.837 | -
Adenylosuccinate Synthase | L-aspartate + GTP + IMP -> N6-(1,2-Dicarboxyethyl)-AMP + GDP + 2 H+ + phosphate | cytosol | 6.3.4.4 | g.207294.CDS.1924 | -
3, 5-Bisphosphate Nucleotidase | H2O + adenosine 3,5-bismonophosphate(4-) -> AMP + phosphate | cytosol | 3.1.3.7, 3.1.3.97 | - | -
ATPcytidine 5-Phosphotransferase | ATP + Cytidine -> ADP + CMP + H+ | cytosol | 2.7.1.213, 2.7.1.48 | g.207294.CDS.73 | -
cytidine kinase (GTP) | Cytidine + GTP -> CMP + GDP + H+ | cytosol | 2.7.1.213, 2.7.1.48 | g.207294.CDS.73 | -
ITPcytidine 5-phosphotransferase | Cytidine + ITP(3-) -> CMP + H+ + IDP(3-) | cytosol | 2.7.4.14 | g.207294.CDS.443 or g.207294.CDS.248 or g.207294.CDS.430 | -
Cytidylate Kinase (CMP) | ATP + CMP <-> ADP + CDP | cytosol | 2.7.4.14, 2.7.4.25 | g.207294.CDS.443 or g.207294.CDS.248 or g.207294.CDS.430 | -
Ribonucleoside-Diphosphate Reductase (CDP) | CDP + Reduced thioredoxin -> dCDP + H2O + Oxidized thioredoxin | cytosol | 1.17.4.1 | g.207294.CDS.1492 or (unknown gene and g.207294.CDS.33 and unknown gene) or g.207294.CDS.1915 | -
Cytidylate Kinase (dCMP) | ATP + dCMP <-> ADP + dCDP | cytosol | 2.7.4.13, 2.7.4.14, 2.7.4.25 | g.207294.CDS.248 or g.207294.CDS.443 or g.207294.CDS.430 | -
Deoxyguanylate Kinase (dGMP:ATP) | ATP + dGMP <-> ADP + dGDP | cytosol | 2.7.4.12, 2.7.4.13, 2.7.4.8 | g.207294.CDS.818 or g.207294.CDS.818 | -
Deoxyuridine Phosphorylase | Deoxyuridine + phosphate <-> 2-Deoxy-D-ribose 1-phosphate + uracil | cytosol | 2.4.2.1, 2.4.2.2, 2.4.2.3, 2.4.2.4 | g.207294.CDS.133 or g.207294.CDS.810 | -
IMP Dehydrogenase | H2O + IMP + NAD+ -> H+ + NADH + Xanthosine 5-phosphate | cytosol | 1.1.1.205 | g.207294.CDS.303 or g.207294.CDS.1631 | -
GMP Synthase | ATP + L-glutamine + H2O + Xanthosine 5-phosphate -> AMP + L-glutamate + GMP + 2 H+ + Diphosphate | cytosol | 6.3.5.2 | g.207294.CDS.1326 | -
Guanylate Kinase (GMP:ATP) | ATP + GMP <-> ADP + GDP | cytosol | 2.7.4.8 | g.207294.CDS.818 or g.207294.CDS.818 | -
guanylate kinase (GMPdATP) | dATP + GMP <-> dADP + GDP | cytosol | 2.7.4.8 | g.207294.CDS.818 | -
ATP:AMP Phosphotransferase Ec:2.7.4.11 | ATP + dAMP(2-) <-> ADP + dADP | cytosol | 2.7.4.11 | g.207294.CDS.946 | -
5-Nucleotidase (GMP) | GMP + H2O -> Guanosine + phosphate | cytosol | 3.1.3.5 | g.207294.CDS.560 | -
Guanosine Aminohydrolase | Guanosine + H2O + H+ <-> Ammonium + xanthosine | cytosol | 3.5.4.15 | g.207294.CDS.491 or g.207294.CDS.420 | -
Purine-Nucleoside Phosphorylase (Xanthosine) | phosphate + xanthosine <-> alpha-D-Ribose 1-phosphate + Xanthine | cytosol | 2.4.2.-, 2.4.2.1 | g.207294.CDS.133 or g.207294.CDS.810 | -
Purine-Nucleoside Phosphorylase (Adenosine) | Adenosine + phosphate <-> Adenine + alpha-D-Ribose 1-phosphate | cytosol | 2.4.2.1 | g.207294.CDS.133 or g.207294.CDS.810 | -
5-Nucleotidase (XMP) | H2O + Xanthosine 5-phosphate -> phosphate + xanthosine | cytosol | 3.1.3.5 | g.207294.CDS.560 | -
Nucleoside-Diphosphate Kinase (ATP:GDP) | ATP + GDP <-> ADP + GTP | cytosol | 2.7.4.6 | - | -
Nucleoside-Diphosphate Kinase (ATP:UDP) | ATP + UDP <-> ADP + UTP | cytosol | 2.7.4.6 | - | -
CTP Synthase (NH3) | ATP + Ammonium + UTP -> ADP + CTP + 2 H+ + phosphate | cytosol | 6.3.4.2 | g.207294.CDS.929 or g.207294.CDS.650 | -
ribonucleoside-triphosphate reductase (CTP) | CTP + Reduced thioredoxin -> dCTP + H2O + Oxidized thioredoxin | cytosol | 1.17.4.2 | g.207294.CDS.830 or g.207294.CDS.622 | -
UTPcytidine 5-phosphotransferase | Cytidine + UTP -> CMP + H+ + UDP | cytosol | 2.7.1.48 | g.207294.CDS.73 | -
ribonucleoside-triphosphate reductase (UTP) | Reduced thioredoxin + UTP -> dUTP + H2O + Oxidized thioredoxin | cytosol | 1.17.4.2 | g.207294.CDS.830 or g.207294.CDS.622 | -
5-Nucleotidase (dAMP) | dAMP(2-) + H2O -> 2-deoxyadenosine + phosphate | cytosol | 3.1.3.5, 3.1.3.89 | g.207294.CDS.560 | -
5-Nucleotidase (AMP) | AMP + H2O -> Adenosine + phosphate | cytosol | 3.1.3.5 | g.207294.CDS.560 | -
Adenosine Kinase | Adenosine + ATP -> ADP + AMP + H+ | cytosol | 2.7.1.20, 2.7.1.74 | g.207294.CDS.1532 | -
5-Nucleotidase (dGMP) | dGMP + H2O -> Deoxyguanosine + phosphate | cytosol | 3.1.3.5, 3.1.3.89 | g.207294.CDS.560 | -
Ribonucleoside-Diphosphate Reductase (ADP) | ADP + Reduced thioredoxin -> dADP + H2O + Oxidized thioredoxin | cytosol | 1.17.4.1 | g.207294.CDS.1492 or (unknown gene and g.207294.CDS.33 and unknown gene) or g.207294.CDS.1915 | -
Ribonucleoside-Diphosphate Reductase (GDP) | GDP + Reduced thioredoxin -> dGDP + H2O + Oxidized thioredoxin | cytosol | 1.17.4.1 | g.207294.CDS.1492 or (g.207294.CDS.33 and unknown genes or g.207294.CDS.1915 | -
Ribonucleoside-Diphosphate Reductase (UDP) | Reduced thioredoxin + UDP -> dUDP + H2O + Oxidized thioredoxin | cytosol | 1.17.4.1 | g.207294.CDS.1492 or (unknown gene and g.207294.CDS.33 and unknown gene) or g.207294.CDS.1915 | -
ATP:dUMP Phosphotransferase | ATP + dUMP <-> ADP + dUDP | cytosol | 3.2.1.18 | g.207294.CDS.342 or g.207294.CDS.818 | -
ribonucleoside-triphosphate reductase (ATP) | ATP + Reduced thioredoxin -> dATP + H2O + Oxidized thioredoxin | cytosol | 1.17.4.2 | g.207294.CDS.830 or g.207294.CDS.622 | -
ribonucleoside-triphosphate reductase (GTP) | GTP + Reduced thioredoxin -> dGTP + H2O + Oxidized thioredoxin | cytosol | 1.17.4.2 | g.207294.CDS.830 or g.207294.CDS.622 | -
Nucleoside triphosphate tripolyhydrolase | dGTP + H2O -> Deoxyguanosine + triphosphate(5-) | cytosol | 3.1.5.1 | g.207294.CDS.1458 | -
adenylate kinase (Inorganic triphosphate) | AMP + triphosphate(5-) <-> ADP + Diphosphate | cytosol | 2.7.4.3 | g.207294.CDS.946 | -
Thymidylate Synthase | dUMP + 5,10-Methylenetetrahydrofolate -> 7,8-Dihydrofolate + dTMP | cytosol | 2.1.1.45 | g.207294.CDS.866 | -
DTMP Kinase | ATP + dTMP -> ADP + dTDP | cytosol | 2.7.4.12, 2.7.4.13, 2.7.4.9 | g.207294.CDS.1435 | -
Nucleoside-Diphosphate Kinase (ATP:dTDP) | ATP + dTDP <-> ADP + dTTP | cytosol | 2.7.4.6 | - | -
UMP Kinase | ATP + UMP <-> ADP + UDP | cytosol | 2.7.4.14, 2.7.4.22, 2.7.4.4 | g.207294.CDS.342 or g.207294.CDS.946 or g.207294.CDS.818 | -

Genes: g.207294.CDS.946, g.207294.CDS.1707, g.207294.CDS.1532, g.207294.CDS.1169, g.207294.CDS.973, g.207294.CDS.837, g.207294.CDS.1924, g.207294.CDS.929, g.207294.CDS.650, g.207294.CDS.73, g.207294.CDS.443, g.207294.CDS.248, g.207294.CDS.430, g.207294.CDS.818, g.207294.CDS.1435, g.207294.CDS.133, g.207294.CDS.810, g.207294.CDS.1326, g.207294.CDS.303, g.207294.CDS.1631, g.207294.CDS.560, g.207294.CDS.1458, g.207294.CDS.1492, g.207294.CDS.33, g.207294.CDS.1915, g.207294.CDS.830, g.207294.CDS.622, g.207294.CDS.866, g.207294.CDS.342, g.207294.CDS.491, g.207294.CDS.420

Subsystem: Nucleotide interconversion